Organism: Aeropyrum pernix K1. Proteins placed by automatic annotation (unreviewed entries).

Sub-pathway: coproporphyrinogen-III from 5-aminolevulinate
Step 1 of 4: porphobilinogen synthase (EC 4.2.1.24). Genes: hemB (APE_2300.1, Q9Y9I8)
  2 5-aminolevulinate = porphobilinogen + 2 H2O + H(+) [RHEA:24064]

Pathway: protoporphyrin-IX biosynthesis (porphyrin-containing compound metabolism) in Aeropyrum pernix K1.
